One subsystem of EMBL GEMs Promicromonospora sukumoe 327MFSha3 1, a genome-scale metabolic model of Promicromonospora sukumoe 327MFSha3 1: 3 reactions and 2 genes.
The model file names no subsystems; reactions are grouped by the subsystem or pathway that their identifiers have in BiGG, VMH, KEGG or MetaCyc, so a group may be only a fragment of its pathway.

1. Succinyl:benzoate CoA transferase
   4 H+ + Succinyl-CoA + Benzoate <-> Succinate + Benzoyl-CoA  (cytosol)
   Genes: WP_020014525.1

2. Succinyl:4-hydroxybenzoate CoA transferase
   4-Hydroxybenzoate + Succinyl-CoA <-> Succinate + 4 hydroxybenoyl CoA  (cytosol)
   Genes: WP_020014525.1

3. VNDH 2, EC 1.2.1.64
   H2O + NAD+ + 4-Hydroxybenzaldehyde -> 4-Hydroxybenzoate + 2 H+ + NADH  (cytosol)
   Genes: WP_020018210.1

Subsystem: Aromatic Compound degradation